Organism: Quercus lobata
Source: MapMan bin assignment (PLAZA 5.0)

Genes assigned to this bin (3):
- LOC115964050 (proline transporter 1-like)
- QL10p006095
- LOC115964049 (proline transporter 2-like)

MapMan bin: Solute transport > carrier-mediated transport > APC superfamily > AAAP family > proline transporter (ProT)
Identifier: 24.2.3.4.3
Parent bin: Solute transport > carrier-mediated transport > APC superfamily > AAAP family
